CRISPR-Cas system in Acidaminococcus intestini RyC-MR95

Genome GCF_000230275.1 (Negativicutes); 3 of 46 orthologous groups present.

- Cas1, CRISPR-Cas system-associated integrase Cas1 (COG1518): ACIN_RS04620 (WP_009016218.1, 290 aa)
- Csa3, CRISPR-associated protein Csa3, CARF domain (COG3415): ACIN_RS00060 (WP_045171754.1, 188 aa), ACIN_RS06870 (WP_045172440.1, 155 aa)
- Cas9, CRISPR-Cas system type-II protein Cas9 (COG3513): ACIN_RS04615 (WP_009016219.1, 1358 aa)
Not found in this genome: Cas3 (COG1203), Csm5 (COG1332), Cmr4 (COG1336), Csm3 (COG1337), Cas2 (COG1343), Cas10 (COG1353), Cmr1 (COG1367), Csm2 (COG1421), Cas4 (COG1468), Csx1 (COG1517), Csm4 (COG1567), Cas6 (COG1583), Cmr6 (COG1604), Cas5 (COG1688), Cmr3 (COG1769), Cas7 (COG1857), Cas3 (COG2254), Cmr5 (COG3337), Cas7 (COG3649), Csm6 (COG4006), Cas4 (COG4343), Cas6a (COG5551), Cas10d (COG5930), Cas12a (COG5931), Cas3f (COG5932), Cas5f (COG5933), Cas6e (COG5934), Cas6f (COG5935), Cas7f (COG5936), Cas8a4 (COG5937), Cas8b1 (COG5938), Cas8b2 (COG5939), Cas8b3 (COG5940), Cas8c (COG5941), Cas8e (COG5942), Cas8f (COG5943), Cas8g1 (COG5944), Csb1gr7 (COG5945), Csb5gr5 (COG5946), Csc1gr5 (COG5947), Csc2gr7 (COG5948), Cse2gr11 (COG5949), Csx10gr5 (COG5950)
